MapMan bin: Secondary metabolism > terpenoids > isoprenyl diphosphate biosynthesis > isoprenyl diphosphate synthase (IDS)
Species: Zostera marina
Database: MapMan bin assignment (PLAZA 5.0)
Identifier: 9.1.3.3
Parent bin: Secondary metabolism > terpenoids > isoprenyl diphosphate biosynthesis

Genes assigned to this bin (3):
- Zosma01g04550
- Zosma03g02500
- Zosma07g02180
